Pathway: Sulfur metabolism - Nicotiana sylvestris (wood tobacco)
KEGG pathway nsy00920
Organism: Nicotiana sylvestris (wood tobacco) (Eukaryotes > Plants > Eudicots > Nightshade family)
Genes are placed on KEGG's reference pathway by orthology. The organism may not use every step.
Class: Metabolism > Energy metabolism

## Assimilatory sulfate reduction, plants, sulfate => H2S (module M00987, complete in this genome)
(1) Sulfate <=> Adenylyl sulfate. ATP + Sulfate <=> Diphosphate + Adenylyl sulfate (R00529, EC 2.7.7.4). Catalysed by 3'-phosphoadenosine 5'-phosphosulfate synthase: 104213769, 104227790, 104234839.
(2) Adenylyl sulfate => Sulfite. AMP + Sulfite + Glutathione disulfide <=> Adenylyl sulfate + 2 Glutathione (R05717, EC 1.8.4.9). Catalysed by adenylyl-sulfate reductase (glutathione): 104218889, 104248308, 104249938.
(3) Sulfite <=> Hydrogen sulfide. Hydrogen sulfide + 6 Oxidized ferredoxin + 3 H2O <=> Sulfite + 6 Reduced ferredoxin + 6 H+ (R00859, EC 1.8.7.1). Catalysed by sulfite reductase (ferredoxin): 104235877.

## Cysteine biosynthesis, serine => cysteine (module M00021, complete in this genome)
(1) L-Serine => O-Acetyl-L-serine. L-Serine + Acetyl-CoA <=> O-Acetyl-L-serine + CoA (R00586, EC 2.3.1.30). Catalysed by serine O-acetyltransferase: 104213953, 104215631, 104217336, 104239731.
(2) O-Acetyl-L-serine + Hydrogen sulfide => L-Cysteine. O-Acetyl-L-serine + Hydrogen sulfide <=> L-Cysteine + Acetate (R00897, EC 2.5.1.47). Catalysed by cysteine synthase: 104219371, 104224385, 104226698, 104232801; L-3-cyanoalanine synthase/ cysteine synthase: 104231967, 104243686.

## Further reactions
  Adenylyl sulfate => 3'-Phosphoadenylyl sulfate. ATP + Adenylyl sulfate <=> ADP + 3'-Phosphoadenylyl sulfate (R00509, EC 2.7.1.25). Catalysed by adenylylsulfate kinase: 104215352, 104234483, 104235913, 104243758; 3'-phosphoadenosine 5'-phosphosulfate synthase: 104213769, 104227790, 104234839.
  Sulfate <=> Adenylyl sulfate. ADP + Sulfate <=> Orthophosphate + Adenylyl sulfate (R00530, EC 2.7.7.5). Catalysed by sulfate adenylyltransferase (ADP) / adenylylsulfatase: 104225809.
  Adenylyl sulfate => Sulfate. Adenylyl sulfate + H2O <=> AMP + Sulfate (R00531, EC 3.6.2.1). Catalysed by sulfate adenylyltransferase (ADP) / adenylylsulfatase: 104225809.
  3'-Phosphoadenylyl sulfate => Adenylyl sulfate. 3'-Phosphoadenylyl sulfate + H2O <=> Adenylyl sulfate + Orthophosphate (R00508, EC 3.1.3.7). Catalysed by 3'(2'), 5'-bisphosphate nucleotidase: 104210222, 104216126, 104237028, 104242564; 3'(2'), 5'-bisphosphate nucleotidase / inositol polyphosphate 1-phosphatase: 104246659.
  Sulfite => Sulfate. Sulfite + Oxygen + H2O <=> Sulfate + Hydrogen peroxide (R00533, EC 1.8.3.1). Catalysed by sulfite oxidase: 104232992.
  S-Sulfanylglutathione => Sulfite. S-Sulfanylglutathione + Oxygen + H2O <=> Glutathione + Sulfite (R08678, EC 1.13.11.18). Catalysed by sulfur dioxygenase: 104222587, 104235022.
  Methanethiol => Hydrogen sulfide. Methanethiol + Oxygen + H2O <=> Hydrogen sulfide + Formaldehyde + Hydrogen peroxide (R01851, EC 1.8.3.4). Catalysed by methanethiol oxidase: 104211605.
  Thiosulfate => Sulfite. Thiosulfate + Cyanide ion <=> Sulfite + Thiocyanate (R01931, EC 2.8.1.1). Catalysed by thiosulfate/3-mercaptopyruvate sulfurtransferase: 104227336, 104238650.

## Modules complete in this genome
  Cysteine biosynthesis, serine => cysteine (M00021)
  Assimilatory sulfate reduction, plants, sulfate => H2S (M00987)
